A KEGG organism pathway
Organism: Thalassovivens spotae (Prokaryotes > Bacteria > Alphaproteobacteria > Thalassovivens)
Genes are placed on KEGG's reference pathway by orthology. The organism may not use every step.
Only part of this genome's gene assignments is listed here.

Reactions
  alpha-D-Glucosamine 1-phosphate => N-Acetyl-alpha-D-glucosamine 1-phosphate. Acetyl-CoA + alpha-D-Glucosamine 1-phosphate <=> CoA + N-Acetyl-alpha-D-glucosamine 1-phosphate (R05332, EC 2.3.1.157). Catalysed by bifunctional UDP-N-acetylglucosamine pyrophosphorylase / glucosamine-1-phosphate N-acetyltransferase: glmU (UM181_15680).
  N-Acetyl-alpha-D-glucosamine 1-phosphate => UDP-N-acetyl-alpha-D-glucosamine. UTP + N-Acetyl-alpha-D-glucosamine 1-phosphate <=> Diphosphate + UDP-N-acetyl-alpha-D-glucosamine (R00416, EC 2.7.7.23). Catalysed by bifunctional UDP-N-acetylglucosamine pyrophosphorylase / glucosamine-1-phosphate N-acetyltransferase: glmU.

The pathway described above: Amino sugar and nucleotide sugar metabolism - Thalassovivens spotae
KEGG pathway tspo00520
Class: Metabolism > Glycan biosynthesis and metabolism
